Pyridoxine 5'-phosphate biosynthesis in Clonorchis sinensis

Class: Cofactor biosynthesis. Proteins placed by automatic annotation (unreviewed entries).

Sub-pathway: pyridoxine 5'-phosphate from D-erythrose 4-phosphate
Step 3 of 5: phosphoserine transaminase (EC 2.6.1.52). Genes: CLF_113046 (H2KVS9)
  O-phospho-L-serine + 2-oxoglutarate = 3-phosphooxypyruvate + L-glutamate [RHEA:14329]
  4-(phosphooxy)-L-threonine + 2-oxoglutarate = (R)-3-hydroxy-2-oxo-4-phosphooxybutanoate + L-glutamate [RHEA:16573]
Step 3 of 5: phosphoserine transaminase (EC 2.6.1.52). Genes: CSKR_103225 (A0A419PD30)
  4-(phosphooxy)-L-threonine + 2-oxoglutarate = (R)-3-hydroxy-2-oxo-4-phosphooxybutanoate + L-glutamate [RHEA:16573]
  O-phospho-L-serine + 2-oxoglutarate = 3-phosphooxypyruvate + L-glutamate [RHEA:14329]
